MapMan bin: Cell cycle organisation > DNA replication > telomere replication
Species: Miscanthus sinensis
Database: MapMan bin assignment (PLAZA 5.0)
Identifier: 13.2.5
Parent bin: Cell cycle organisation > DNA replication
Child terms with annotated genes: Cell cycle organisation > DNA replication > telomere replication > telomerase ribonucleoprotein complex (8); Cell cycle organisation > DNA replication > telomere replication > telomere integrity maintenance complex (6); Cell cycle organisation > DNA replication > telomere replication > telomeric dsDNA-binding protein (19)

Cell cycle organisation > DNA replication > telomere replication > telomerase ribonucleoprotein complex (8):
Misin02G354400, Misin03G367200, Misin03G368000, Misin04G402700, Misin07G502200, Misin08G301300, Misin11G108400, Misin12G111400

Cell cycle organisation > DNA replication > telomere replication > telomere integrity maintenance complex (6):
- Misin01G342400
- Misin02G335000
- Misin03G000400
- Misin03G010000
- Misin03G156000
- Misin04G175000

Cell cycle organisation > DNA replication > telomere replication > telomeric dsDNA-binding protein (19):
Misin01G214100, Misin08G290900, Misin02G509900, Misin16G139700, Misin11G112300, Misin02G204000, Misin04G162300, Misin08G145200, Misin02G410400, Misin02G162900, Misin07G356200, Misin01G515800, Misin12G117500, Misin01G403800, Misin01G001300, Misin01G214200, Misin02G204100, Misin07G510000, Misin02G204200
